Organism: Phaseolus vulgaris
Source: PlantRegMap
Method: promoter scan with the factor's binding motif, no further support

Genes with the motif in their promoter (349):
Phvul.008G062900, Phvul.008G172000, Phvul.003G217100, Phvul.003G086400, Phvul.002G249200, Phvul.006G013900, Phvul.001G084900, Phvul.010G146700, Phvul.004G067700, Phvul.003G283300, Phvul.002G306800, Phvul.001G093200, Phvul.009G054300, Phvul.003G012500, Phvul.009G203600, Phvul.002G148800, Phvul.005G182600, Phvul.002G256900, Phvul.003G218600, Phvul.002G028800, Phvul.002G043700, Phvul.008G191400, Phvul.009G064600, Phvul.007G151400, Phvul.002G052400,
Phvul.003G239000, Phvul.002G219000, Phvul.004G077300, Phvul.007G184300, Phvul.007G095200, Phvul.004G171600, Phvul.005G099400, Phvul.007G106400, Phvul.007G061400, Phvul.008G150300, Phvul.007G067400, Phvul.007G007200, Phvul.002G032600, Phvul.009G071200, Phvul.006G126000, Phvul.008G011000, Phvul.004G090600, Phvul.006G149200, Phvul.001G028800, Phvul.008G113000, Phvul.002G311000, Phvul.010G052200, Phvul.010G139100, Phvul.008G193500, Phvul.006G109800,
Phvul.011G051400, Phvul.006G212200, Phvul.001G239300, Phvul.010G056400, Phvul.006G191200, Phvul.011G143300, Phvul.008G127100, Phvul.005G080700, Phvul.011G083600, Phvul.011G150100, Phvul.008G039700, Phvul.003G139600, Phvul.002G311200, Phvul.009G257400, Phvul.011G018300, Phvul.007G196300, Phvul.003G241900, Phvul.005G003500, Phvul.003G223000, Phvul.002G027700, Phvul.003G245000, Phvul.005G025500, Phvul.005G180700, Phvul.009G092000, Phvul.005G013300,
Phvul.007G031000, Phvul.002G314900, Phvul.001G061900, Phvul.008G087600, Phvul.003G065800, Phvul.002G199700, Phvul.011G050300, Phvul.005G057600, Phvul.001G240100, Phvul.004G052600, Phvul.002G097200, Phvul.001G105900, Phvul.008G180200, Phvul.002G262700, Phvul.008G273600, Phvul.006G168600, Phvul.005G129600, Phvul.004G161000, Phvul.003G195400, Phvul.010G150000, Phvul.008G070000, Phvul.005G169600, Phvul.002G308400, Phvul.001G123900, Phvul.002G110300,
Phvul.003G136900, Phvul.002G147800, Phvul.009G142500, Phvul.011G199500, Phvul.003G107300, Phvul.002G262800, Phvul.008G171300, Phvul.002G301000, Phvul.009G137500, Phvul.001G085500, Phvul.008G117600, Phvul.006G145300, Phvul.008G064000, Phvul.005G003600, Phvul.008G204700, Phvul.007G077200, Phvul.006G107500, Phvul.003G097400, Phvul.002G080700, Phvul.002G296700, Phvul.009G129400, Phvul.005G121200, Phvul.008G214700, Phvul.008G028500, Phvul.007G266600,
Phvul.002G109800, Phvul.009G223100, Phvul.002G293700, Phvul.005G092600, Phvul.003G071800, Phvul.006G168100, Phvul.003G010900, Phvul.008G291100, Phvul.003G215000, Phvul.001G040800, Phvul.010G151000, Phvul.008G114300, Phvul.003G084200, Phvul.011G024100, Phvul.011G094300, Phvul.007G016400, Phvul.009G206300, Phvul.009G054400, Phvul.003G100300, Phvul.001G032400, Phvul.007G073500, Phvul.001G214700, Phvul.002G005900, Phvul.008G051200, Phvul.006G193500,
Phvul.003G120700, Phvul.003G280300, Phvul.003G079000, Phvul.007G167400, Phvul.006G086500, Phvul.005G080500, Phvul.007G204800, Phvul.001G259300, Phvul.002G022700, Phvul.009G139300, Phvul.004G164400, Phvul.001G057100, Phvul.010G130400, Phvul.002G122300, Phvul.003G241800, Phvul.008G198500, Phvul.011G124800, Phvul.009G232700, Phvul.002G290900, Phvul.008G223200, Phvul.006G219200, Phvul.009G227600, Phvul.011G057500, Phvul.008G286600, Phvul.003G064200,
Phvul.008G254600, Phvul.002G200600, Phvul.007G249300, Phvul.002G123000, Phvul.007G010100, Phvul.005G117900, Phvul.004G098600, Phvul.005G156400, Phvul.008G225300, Phvul.009G111000, Phvul.003G256400, Phvul.010G044100, Phvul.001G137800, Phvul.009G068400, Phvul.002G084700, Phvul.002G098300, Phvul.010G131300, Phvul.009G033600, Phvul.011G003100, Phvul.003G033100, Phvul.003G228200, Phvul.004G037100, Phvul.009G154500, Phvul.010G098800, Phvul.007G230500,
Phvul.001G233800, Phvul.009G175500, Phvul.002G151500, Phvul.007G136300, Phvul.003G275500, Phvul.011G141000, Phvul.011G141300, Phvul.006G032700, Phvul.003G166900, Phvul.001G031700, Phvul.005G177100, Phvul.003G041200, Phvul.002G026300, Phvul.004G017900, Phvul.004G078800, Phvul.011G119800, Phvul.010G012400, Phvul.004G038000, Phvul.011G143700, Phvul.003G102100, Phvul.003G176200, Phvul.005G003900, Phvul.003G174200, Phvul.002G290500, Phvul.006G123400,
Phvul.003G187300, Phvul.005G008500, Phvul.006G188200, Phvul.006G119400, Phvul.001G201800, Phvul.005G141100, Phvul.009G001100, Phvul.006G045900, Phvul.002G223900, Phvul.001G161600, Phvul.001G070900, Phvul.007G210800, Phvul.002G115100, Phvul.011G086400, Phvul.011G169300, Phvul.010G037100, Phvul.005G124100, Phvul.002G016700, Phvul.002G172000, Phvul.011G062100, Phvul.002G028000, Phvul.010G090600, Phvul.002G084200, Phvul.004G041100, Phvul.007G111800,
Phvul.006G134900, Phvul.008G094600, Phvul.008G157200, Phvul.009G048000, Phvul.002G298700, Phvul.005G066000, Phvul.011G211100, Phvul.010G006900, Phvul.010G155300, Phvul.001G166200, Phvul.003G145500, Phvul.003G068500, Phvul.008G189100, Phvul.004G032300, Phvul.004G147800, Phvul.002G195500, Phvul.007G190500, Phvul.007G277500, Phvul.011G048100, Phvul.008G244000, Phvul.002G127400, Phvul.009G196700, Phvul.004G040900, Phvul.007G196400, Phvul.009G110900,
Phvul.007G109400, Phvul.003G236400, Phvul.008G268800, Phvul.003G128600, Phvul.010G155700, Phvul.001G227100, Phvul.007G065500, Phvul.005G170300, Phvul.008G104800, Phvul.001G003500, Phvul.001G109300, Phvul.003G083500, Phvul.006G079300, Phvul.006G135900, Phvul.001G072500, Phvul.003G011800, Phvul.011G124700, Phvul.008G279400, Phvul.009G069400, Phvul.009G114500, Phvul.007G211600, Phvul.010G083600, Phvul.010G163300, Phvul.009G158900, Phvul.011G075400,
Phvul.011G017800, Phvul.006G094500, Phvul.008G160200, Phvul.002G003600, Phvul.002G224500, Phvul.008G149400, Phvul.009G154800, Phvul.003G059000, Phvul.002G311900, Phvul.009G123000, Phvul.002G315300, Phvul.009G172900, Phvul.009G171000, Phvul.007G257400, Phvul.005G089600, Phvul.005G172700, Phvul.006G137000, Phvul.002G030300, Phvul.002G141800, Phvul.007G041300, Phvul.006G216100, Phvul.006G115200, Phvul.003G113600, Phvul.001G123300, Phvul.003G152900,
Phvul.004G164100, Phvul.003G166100, Phvul.004G166600, Phvul.004G168800, Phvul.007G216000, Phvul.006G219300, Phvul.002G299600, Phvul.007G001400, Phvul.007G209800, Phvul.007G211400, Phvul.002G289600, Phvul.002G190600, Phvul.008G086500, Phvul.003G158800, Phvul.005G023200, Phvul.003G145700, Phvul.005G020500, Phvul.002G080300, Phvul.011G132800, Phvul.009G174100, Phvul.004G112200, Phvul.002G202600, Phvul.009G040300, Phvul.009G226400

Regulon: Phvul.007G079700 targets
